Tetrahydrofolate biosynthesis in secondary endosymbiont of Ctenarytaina eucalypti

Class: Cofactor biosynthesis. Proteins placed by automatic annotation (unreviewed entries).

Sub-pathway: 2-amino-4-hydroxy-6-hydroxymethyl-7,8-dihydropteridine diphosphate from 7,8-dihydroneopterin triphosphate
Step 3 of 4: dihydroneopterin aldolase (EC 4.1.2.25); 7,8-dihydroneopterin epimerase (EC 5.1.99.8). Genes: A359_06740 (J3Z453)
  7,8-dihydroneopterin = 6-hydroxymethyl-7,8-dihydropterin + glycolaldehyde [RHEA:10540]
  7,8-dihydroneopterin = 7,8-dihydromonapterin [RHEA:45328]

Sub-pathway: 7,8-dihydrofolate from 2-amino-4-hydroxy-6-hydroxymethyl-7,8-dihydropteridine diphosphate and 4-aminobenzoate
Step 1 of 2: dihydropteroate synthase (EC 2.5.1.15). Genes: A359_04910 (J3Z3U2)
  (7,8-dihydropterin-6-yl)methyl diphosphate + 4-aminobenzoate = 7,8-dihydropteroate + diphosphate [RHEA:19949]
Step 2 of 2: tetrahydrofolate synthase (EC 6.3.2.17); dihydrofolate synthase (EC 6.3.2.12). Genes: A359_06140 (J3VSS4)
  (6S)-5,6,7,8-tetrahydrofolyl-(gamma-L-Glu)(n) + L-glutamate + ATP = (6S)-5,6,7,8-tetrahydrofolyl-(gamma-L-Glu)(n+1) + ADP + phosphate + H(+) [RHEA:10580]
  7,8-dihydropteroate + L-glutamate + ATP = 7,8-dihydrofolate + ADP + phosphate + H(+) [RHEA:23584]
  10-formyltetrahydrofolyl-(gamma-L-Glu)(n) + L-glutamate + ATP = 10-formyltetrahydrofolyl-(gamma-L-Glu)(n+1) + ADP + phosphate + H(+) [RHEA:51904]
  (6R)-5,10-methylenetetrahydrofolyl-(gamma-L-Glu)(n) + L-glutamate + ATP = (6R)-5,10-methylenetetrahydrofolyl-(gamma-L-Glu)(n+1) + ADP + phosphate + H(+) [RHEA:51912]

Sub-pathway: 5,6,7,8-tetrahydrofolate from 7,8-dihydrofolate
Step 1 of 1: dihydrofolate reductase (EC 1.5.1.3). Genes: A359_05540 (J3VSM9)
  (6S)-5,6,7,8-tetrahydrofolate + NADP(+) = 7,8-dihydrofolate + NADPH + H(+) [RHEA:15009]

Not placed at a step:
Other members. Genes: A359_02900 (J3VRT6)
